terminal olefins biosynthesis II

Organism: Mimulus guttatus
Source: MguttatusCyc enzyme list, placed on PMN pathways by enzyme name (computationally predicted pathway/genome database)

Reaction steps:
1. a long-chain fatty acyl-[acyl-carrier protein] + malonyl-CoA + a reduced two electron carrier + H+ => a terminal olefin + 2 CO2 + a soluble [acyl-carrier protein] + coenzyme A + an oxidized electron carrier (EC 2.3.1; RXN-13260)
   enzyme: fatty-acyl-[acp] elongase/decarboxylase, encoded by Migut.D00561, Migut.N02292

Genes (2): Migut.D00561, Migut.N02292

Identifier: PWY-7029
Synonyms: 1-alkenes biosynthesis II
Pathway class: Alkene Biosynthesis
Evidence in the reference record: computational

Summary (from the reference record of this pathway):
General Background Organisms produce hydrocarbons of different types by different mechanisms. Several mechanisms have been described for the production of hydrocarbons from fatty acids or their intermediates, including synthesis of alkanes from fatty aldehydes by decarbonylation (see alkane biosynthesis I and alkane biosynthesis II), synthesis of long-chain olefins by head-to head condensation of fatty acids (see for example hentriaconta-3,6,9,12,15,19,22,25,28-nonaene biosynthesis), and production of alkenes from fatty acids by decarboxylation (see terminal olefins biosynthesis I and terminal olefins biosynthesis II). 1-Alkenes are acyclic hydrocarbons with a single carbon-carbon double bond at the very end of the molecule. Terminal olefins are similar, but may contain additional double bonds throughout the molecule. They are natural products that have important industrial applications as both fuels and chemicals. 1-Alkenes have been reported to occur in both prokaryotes eukaryotes, and are produced by several mechanisms. One such mechanism is the decarbonylation of unsaturated fatty aldehydes [PMID 17731762, 3343228]. However, in some cases the alkenes are synthesized by decarboxylation of free fatty acids. Examples are 1-pentadecene in beetles of the genus Tribolium, 1-heptadecene and related higher unsaturated polyenes in plants such as Carthamus tinctorius [PMID 2583180, 3816783], and C23-C33 dienes and trienes in the green microalga Botryococcus braunii BOT88-2. About This Pathway The locations of double bonds and the stereochemistry of the n-alkadienes produced by the green algae Botryococcus braunii BOT88-2 resemble that of oleate, suggesting that oleate is the direct precursor of the n-alkadienes. Oleate is first extended by successive addition of C2 units derived from malonyl Co-A. Once the appropriate chain length is attained, the compound is decarboxylated and released from the complex. This system that has been named the elongation-decarboxylation mechanism. An isomerization system in Botryococcus braunii converts oleate to elaidate, resulting in production of both cis and trans dienes [PMID 12405558]. The cyanobacterium Synechococcus sp. PCC 7002 produces several terminal olefins [PMID 17731762], the major ones being 1-nonadecene and 1,14-nonadecadiene, although 1-octadecene and an unspecified form of octadecadiene are also formed [PMID 21531827]. These terminal olefins are produced from fatty-acyl-[acp] molecules that are one carbon shorter than the olefins in the same elongation-decarboxylation process that has been described in Botryococcus braunii. In Synechococcus sp. PCC 7002 this transformation is catalyzed by a single large polyketide synthase (PKS) that is encoded by the ols gene [PMID 21531827]. The synthase, which includes eight domains, catalyzes the transfer of the activated fatty acyl from a free carrier protein to an internal acyl-carrier protein module. Once loaded, a central extension module adds two carbons from malonyl-coenzyme A to the acyl-substrate (the third carbon is released as a CO2 molecule) and reduces the β-keto group to a β-hydroxyl. The β-hydroxyl group is activated via sulfation, and subsequently dehydrated, decarboxylated, and finally cleaved off as a terminal olefin [PMID 21531827].
